Indole alkaloid biosynthesis - Prunus dulcis (almond)
KEGG pathway pdul00901
Organism: Prunus dulcis (almond) (Eukaryotes > Plants > Eudicots > Rose family)
Derived from the reference map by orthology, which does not show that the pathway is active here.
Only part of this genome's gene assignments is listed here.
Class: Metabolism > Biosynthesis of other secondary metabolites

Reactions:
* Vindoline + Catharanthine <=> 3',4'-Anhydrovinblastine (R05858). Catalysed by peroxidase PRX1: 117637367.
* L-Tryptophan => Tryptamine. L-Tryptophan <=> Tryptamine + CO2 (R00685, EC 4.1.1.105, 4.1.1.28). Catalysed by aromatic-L-amino-acid/L-tryptophan decarboxylase: 117621945, 117624086, 117624087, 117624088, 117624265, 117624266, 117626583, 117631996, 117637095.
